D-alanine biosynthesis in Mycolicibacterium vulneris

Class: Amino-acid biosynthesis. Proteins placed by automatic annotation (unreviewed entries).

Sub-pathway: D-alanine from L-alanine
Step 1 of 1: alanine racemase (EC 5.1.1.1). Genes: B8W69_22925 (A0A1X2KQ62)
  L-alanine = D-alanine [RHEA:20249]
